# Protein processing in endoplasmic reticulum - Georgenia wutianyii
KEGG pathway gez04141
Organism: Georgenia wutianyii (Prokaryotes > Bacteria > Actinomycetota > Georgenia)
The steps and any description are KEGG's general ones. This genome's genes are matched to them by orthology.
Only part of this genome's gene assignments is listed here.
Class: Genetic Information Processing > Folding, sorting and degradation

The endoplasmic reticulum (ER) is a subcellular organelle where proteins are folded with the help of lumenal chaperones. Newly synthesized peptides enter the ER via the sec61 pore and are glycosylated. Correctly folded proteins are packaged into transport vesicles that shuttle them to the Golgi complex. Misfolded proteins are retained within the ER lumen in complex with molecular chaperones. Proteins that are terminally misfolded bind to BiP and are directed toward degradation through the proteasome in a process called ER-associated degradation (ERAD). Accumulation of misfolded proteins in the ER causes ER stress and activates a signaling pathway called the unfolded protein response (UPR). In certain severe situations, however, the protective mechanisms activated by the UPR are not sufficient to restore normal ER function and cells die by apoptosis.

Genes
FE251_04175: Hsp20/alpha crystallin family protein [K13993]
